EMBL GEMs Roseomonas rosea DSM 14916: Aromatic Compound degradation
Organism: Roseomonas rosea DSM 14916
6 reactions and 5 genes.
The model file names no subsystems; reactions are grouped by the subsystem or pathway that their identifiers have in BiGG, VMH, KEGG or MetaCyc, so a group may be only a fragment of its pathway.

1. Benzoate CoA ligase (BCOALIG), EC 6.2.1.25
   ATP + CoA + 4 H+ + Benzoate => AMP + Diphosphate + Benzoyl-CoA  (cytosol)
   Genes: WP_073132384.1

2. Benzoylsuccinyl-CoA thiolase (BSCT)
   CoA + 4 H+ + O-Succinylbenzoyl-CoA <=> Succinyl-CoA + Benzoyl-CoA  (cytosol)

3. Succinyl:benzoate CoA transferase (SUCBZT1)
   4 H+ + Succinyl-CoA + Benzoate <=> Succinate + Benzoyl-CoA  (cytosol)

4. VNDH 2 (VNDH_2), EC 1.2.1.64
   H2O + NAD+ + 4-Hydroxybenzaldehyde => 4-Hydroxybenzoate + 2 H+ + NADH  (cytosol)
   Genes: WP_073138028.1

5. 4-hydroxybenzoate--coenzyme A ligase (BCOALIG2), EC 6.2.1.27
   4-Hydroxybenzoate + ATP + CoA => AMP + Diphosphate + 4 hydroxybenoyl CoA  (cytosol)
   Genes: WP_073132384.1

6. 4-hydroxybenzoylCoA reducatse (4HBZR)
   6 H+ + 4 hydroxybenoyl CoA + Ferredoxin (reduced form 4:2) => H2O + Benzoyl-CoA + Ferredoxin (oxidized form 4:2)  (cytosol)
   Genes: WP_073137611.1 and WP_073137613.1 and WP_086062350.1

Genes: WP_073137611.1, WP_073137613.1, WP_086062350.1, WP_073132384.1, WP_073138028.1